Organism: Tolypocladium capitatum. Proteins placed by automatic annotation (unreviewed entries).

Sub-pathway: CDP-diacylglycerol from sn-glycerol 3-phosphate
Step 3 of 3: phosphatidate cytidylyltransferase (EC 2.7.7.41). Genes: TCAP_03190 (A0A2K3QH56)
  a 1,2-diacyl-sn-glycero-3-phosphate + CTP + H(+) = a CDP-1,2-diacyl-sn-glycerol + diphosphate [RHEA:16229]

Not placed at a step:
Other members. Genes: TCAP_06940 (A0A2K3Q6K0)

Pathway: CDP-diacylglycerol biosynthesis (phospholipid metabolism) in Tolypocladium capitatum.
